Mannan Metabolism in Rhodopirellula sallentina SM41
Subsystem of EMBL GEMs Rhodopirellula sallentina SM41, a genome-scale metabolic model of Rhodopirellula sallentina SM41. It holds 3 reactions and 1 gene.
The model file names no subsystems; reactions are grouped by the subsystem or pathway that their identifiers have in BiGG, VMH, KEGG or MetaCyc, so a group may be only a fragment of its pathway.

1. Mannase
   H2O + Mannotetraose → D-Mannose + Mannotriose (beta-1,4)  (cytosol)
   Genes: WP_008685864.1

2. Mannase
   H2O + Mannotriose (beta-1,4) → D-Mannose + Mannobiose (beta-1,4)  (cytosol)
   Genes: WP_008685864.1

3. Mannase
   H2O + Mannobiose (beta-1,4) → 2 D-Mannose  (cytosol)
   Genes: WP_008685864.1